Amino acids and related molecules in Clostridium acetireducens DSM 10703
Subsystem of EMBL GEMs Clostridium acetireducens DSM 10703, a genome-scale metabolic model of Clostridium acetireducens DSM 10703. It holds 6 reactions and 2 genes.
The model file names no subsystems; reactions are grouped by the subsystem or pathway that their identifiers have in BiGG, VMH, KEGG or MetaCyc, so a group may be only a fragment of its pathway.

1. Dihydroxy acid dehydratase  2 3 dihydroxy 3 methylpentanoate
   (R)-2,3-Dihydroxy-3-methylpentanoate => H2O + R 2 Oxo 3 methylpentanoate  (cytosol)
   Genes: WP_070111332.1

2. Isoleucine dehydrogenase, EC 1.4.1.20, 1.4.1.9
   H2O + L-Isoleucine + Nicotinamide adenine dinucleotide <=> H+ + Nicotinamide adenine dinucleotide - reduced + Ammonium + R 2 Oxo 3 methylpentanoate  (cytosol)

3. Ornithine transaminase, EC 2.6.1.13
   2-Oxoglutarate + L Ornithine => L-Glutamate + L-Glutamate 5-semialdehyde  (cytosol)

4. O succinylhomoserine lyase  methanethiol, EC 4.2.99.9
   O-Succinyl-L-homoserine + Methanethiol => H+ + L-Methionine + Succinate  (cytosol)

5. L methionine R oxide  H2O2
   Hydrogen peroxide + L-Methionine => H2O + L methionine R oxide  (cytosol)
   Genes: WP_070110367.1

6. L methionine R oxide reductase  trdrd
   Reduced thioredoxin + L methionine R oxide => H2O + L-Methionine + Oxidized thioredoxin  (cytosol)
   Genes: WP_070110367.1

Genes: WP_070111332.1, WP_070110367.1